Lelliottia_amnigena_S20_bc20_testmultiplegenomes (TheMEMOLab/SalmonMicrobialGenomeAtlas_SMGA): Unassigned
Organism: Lelliottia amnigena
4 reactions and 3 genes.

- Propinol adenylate + CoA <-> AMP + H+ + Propanoyl-CoA in the cytosol. Propinol Adenylate:Coa Ligase (AMP-Forming) Ec:6.2.1.17 Ec:6.2.1.1, encoded by Lelliottia_amnigena_S20_bc20__testmultiplegenomes.RAST.CDS.4827.
- ATP + D-glycerate -> 3-Phospho-D-glycerate + ADP + H+ in the cytosol. ATP:(R)-Glycerate 3-Phosphotransferase Ec:2.7.1.31, encoded by Lelliottia_amnigena_S20_bc20__testmultiplegenomes.RAST.CDS.2675.
- Isocitrate + NADP+ <-> oxalatosuccinate(3-) + H+ + NADPH in the cytosol. Isocitrate:NADP+ Oxidoreductase (Decarboxylating) Ec:1.1.1.42, encoded by Lelliottia_amnigena_S20_bc20__testmultiplegenomes.RAST.CDS.7187.
- oxalatosuccinate(3-) + H+ -> 2-Oxoglutarate + CO2 in the cytosol. Oxalosuccinate:NADP+ Oxidoreductase (Decarboxylating) Ec:1.1.1.42, encoded by Lelliottia_amnigena_S20_bc20__testmultiplegenomes.RAST.CDS.7187.

Genes: Lelliottia_amnigena_S20_bc20__testmultiplegenomes.RAST.CDS.7187, Lelliottia_amnigena_S20_bc20__testmultiplegenomes.RAST.CDS.4827, Lelliottia_amnigena_S20_bc20__testmultiplegenomes.RAST.CDS.2675